MapMan bin: Phytohormone action > cytokinin > biosynthesis > IP-type-cytokinin synthase (IPT)
Species: Spirodela polyrhiza
Database: MapMan bin assignment (MapMan store resource 545)
Identifier: 11.4.1.1
Parent bin: Phytohormone action > cytokinin > biosynthesis

Genes assigned to this bin (1):
- spipo12g0008100
